Vesicle trafficking > exocytic trafficking > secretory vesicle trafficking
Actinidia chinensis, MapMan bin assignment (PLAZA 5.0)

Identifier: 22.5.3
Parent bin: Vesicle trafficking > exocytic trafficking
Child terms with annotated genes: Vesicle trafficking > exocytic trafficking > secretory vesicle trafficking > membrane trafficking factor (GFS9) (4); Vesicle trafficking > exocytic trafficking > secretory vesicle trafficking > ECHIDNA-YIP trafficking complex (4)

Vesicle trafficking > exocytic trafficking > secretory vesicle trafficking > membrane trafficking factor (GFS9) (4):
Actinidia07937, Actinidia25393, Actinidia29954, Actinidia38497

Vesicle trafficking > exocytic trafficking > secretory vesicle trafficking > ECHIDNA-YIP trafficking complex (4):
- Actinidia04152
- Actinidia16882
- Actinidia24641
- Actinidia35994
